Organism: Utricularia gibba
Source: MapMan bin assignment (PLAZA 5.0)

Subgroup 1 (4):
unitig_21.g20454, unitig_21.g20453, unitig_26.g8791, unitig_744.g24395

Subgroup 2 (3):
unitig_26.g8942 unitig_578.g16389 unitig_8.g4707

Subgroup 3 (6):
unitig_578.g16318, unitig_46.g18519, unitig_37.g12207, unitig_21.g20252, unitig_748.g7361, unitig_26.g10076

Subgroup 4 (38):
unitig_0.g2574, unitig_0.g80, unitig_21.g20439, unitig_22.g5448, unitig_22.g5848, unitig_22.g6419, unitig_26.g10375, unitig_26.g9197, unitig_26.g9949, unitig_32.g10847, unitig_32.g11530, unitig_37.g12518, unitig_37.g12662, unitig_46.g18405, unitig_52.g17350, unitig_52.g17601, unitig_52.g17621, unitig_578.g16702, unitig_578.g16720, unitig_6.g29266, unitig_60.g25689, unitig_62.g23168, unitig_699.g19724, unitig_699.g19942, unitig_744.g24406,
unitig_747.g21429, unitig_747.g21682, unitig_748.g6975, unitig_748.g7467, unitig_748.g7574, unitig_748.g8432, unitig_749.g13957, unitig_8.g3145, unitig_8.g3840, unitig_85.g27217, unitig_85.g27231, unitig_88.g27693, unitig_899.g15468

Subgroup 5 (86):
unitig_0.g1333 unitig_0.g2317 unitig_0.g2782 unitig_0.g2853 unitig_0.g578 unitig_21.g20646 unitig_21.g20671 unitig_21.g20696 unitig_21.g20739 unitig_21.g20768 unitig_22.g5537 unitig_22.g5600 unitig_22.g6627 unitig_26.g10190 unitig_26.g8851 unitig_26.g8856 unitig_26.g9311 unitig_26.g9482 unitig_26.g9519 unitig_26.g9624 unitig_26.g9788 unitig_27.g25016 unitig_27.g25114 unitig_27.g25132 unitig_27.g25257
unitig_27.g25280 unitig_32.g10943 unitig_32.g11125 unitig_32.g11824 unitig_32.g11837 unitig_37.g12447 unitig_37.g12672 unitig_37.g12792 unitig_46.g18027 unitig_46.g18414 unitig_46.g18730 unitig_52.g17060 unitig_52.g17113 unitig_52.g17130 unitig_52.g17204 unitig_52.g17384 unitig_578.g15807 unitig_578.g16239 unitig_578.g16485 unitig_578.g16537 unitig_578.g16601 unitig_62.g23283 unitig_62.g23725 unitig_699.g19523 unitig_699.g19552
unitig_699.g19669 unitig_699.g19787 unitig_744.g24083 unitig_744.g24163 unitig_744.g24185 unitig_744.g24686 unitig_746.g26571 unitig_746.g26722 unitig_747.g21534 unitig_747.g21810 unitig_747.g21904 unitig_748.g7483 unitig_748.g8108 unitig_748.g8171 unitig_748.g8207 unitig_748.g8649 unitig_748.g8676 unitig_749.g13489 unitig_749.g13533 unitig_749.g13566 unitig_749.g13567 unitig_749.g13822 unitig_749.g14358 unitig_750.g28407 unitig_8.g3088
unitig_8.g3089 unitig_8.g3278 unitig_8.g3599 unitig_8.g3807 unitig_8.g3861 unitig_8.g5028 unitig_899.g14789 unitig_899.g14913 unitig_899.g15257 unitig_899.g15496 unitig_899.g15649

Subgroup 6 (14):
unitig_22.g6518, unitig_26.g10302, unitig_27.g25174, unitig_62.g23728, unitig_699.g19472, unitig_699.g19531, unitig_736.g22351, unitig_746.g26638, unitig_748.g8365, unitig_749.g13228, unitig_749.g14270, unitig_8.g3196, unitig_8.g4104, unitig_8.g4943

Subgroup 7 (6):
unitig_899.g15580, unitig_52.g17719, unitig_0.g2459, unitig_52.g16859, unitig_0.g2287, unitig_62.g23844

Subgroup 8 (1):
unitig_62.g23089

Subgroup 9 (3):
unitig_26.g9701, unitig_32.g10790, unitig_748.g8360

Subgroup 10 (1):
unitig_22.g5828

Subgroup 11 (1):
unitig_22.g6512

MapMan bin: Protein homeostasis > ubiquitin-proteasome system > ubiquitin-fold protein conjugation > ubiquitin conjugation (ubiquitylation) > ubiquitin-ligase E3 activities > RING-domain E3 ligase activities
Identifier: 19.2.2.1.4.3
Parent bin: Protein homeostasis > ubiquitin-proteasome system > ubiquitin-fold protein conjugation > ubiquitin conjugation (ubiquitylation) > ubiquitin-ligase E3 activities
Child terms with annotated genes: Protein homeostasis > ubiquitin-proteasome system > ubiquitin-fold protein conjugation > ubiquitin conjugation (ubiquitylation) > ubiquitin-ligase E3 activities > RING-domain E3 ligase activities > RING-C2-class E3 ligase (4); Protein homeostasis > ubiquitin-proteasome system > ubiquitin-fold protein conjugation > ubiquitin conjugation (ubiquitylation) > ubiquitin-ligase E3 activities > RING-domain E3 ligase activities > E3 ubiquitin ligase (LOG2/LUL) (3); Protein homeostasis > ubiquitin-proteasome system > ubiquitin-fold protein conjugation > ubiquitin conjugation (ubiquitylation) > ubiquitin-ligase E3 activities > RING-domain E3 ligase activities > E3 ubiquitin ligase (BRG) (6); Protein homeostasis > ubiquitin-proteasome system > ubiquitin-fold protein conjugation > ubiquitin conjugation (ubiquitylation) > ubiquitin-ligase E3 activities > RING-domain E3 ligase activities > RING-HC-class E3 ligase (38); Protein homeostasis > ubiquitin-proteasome system > ubiquitin-fold protein conjugation > ubiquitin conjugation (ubiquitylation) > ubiquitin-ligase E3 activities > RING-domain E3 ligase activities > RING-H2-class ligase activities (86); Protein homeostasis > ubiquitin-proteasome system > ubiquitin-fold protein conjugation > ubiquitin conjugation (ubiquitylation) > ubiquitin-ligase E3 activities > RING-domain E3 ligase activities > RING-v-class E3 ligase (14); Protein homeostasis > ubiquitin-proteasome system > ubiquitin-fold protein conjugation > ubiquitin conjugation (ubiquitylation) > ubiquitin-ligase E3 activities > RING-domain E3 ligase activities > E3 ubiquitin ligase (SINA) (6); Protein homeostasis > ubiquitin-proteasome system > ubiquitin-fold protein conjugation > ubiquitin conjugation (ubiquitylation) > ubiquitin-ligase E3 activities > RING-domain E3 ligase activities > E3 ubiquitin ligase (DA2) (1); Protein homeostasis > ubiquitin-proteasome system > ubiquitin-fold protein conjugation > ubiquitin conjugation (ubiquitylation) > ubiquitin-ligase E3 activities > RING-domain E3 ligase activities > E3 ubiquitin ligase (PIR) (3); Protein homeostasis > ubiquitin-proteasome system > ubiquitin-fold protein conjugation > ubiquitin conjugation (ubiquitylation) > ubiquitin-ligase E3 activities > RING-domain E3 ligase activities > E3 ubiquitin ligase (FLY) (1); Protein homeostasis > ubiquitin-proteasome system > ubiquitin-fold protein conjugation > ubiquitin conjugation (ubiquitylation) > ubiquitin-ligase E3 activities > RING-domain E3 ligase activities > E3 ubiquitin ligase (SNIPER) (1)
